Thyroid hormone biosynthesis in Macaca nemestrina

Class: Hormone biosynthesis. Proteins placed by automatic annotation (unreviewed entries).

Member: NAD(P)H oxidase (H2O2-forming) (EC 1.6.3.1). Genes: ENSMNEG00000036012.1 (A0A2K6CN75)
  NADPH + O2 + H(+) = H2O2 + NADP(+) [RHEA:11260]
  NADH + O2 + H(+) = H2O2 + NAD(+) [RHEA:11264]
Member: NAD(P)H oxidase (H2O2-forming) (EC 1.6.3.1). Genes: ENSMNEG00000036012.1 (A0A2K6CN56), ENSMNEG00000037599.1 (A0A2K6CXE9)
  NADH + O2 + H(+) = H2O2 + NAD(+) [RHEA:11264]
  NADPH + O2 + H(+) = H2O2 + NADP(+) [RHEA:11260]
Member: iodide peroxidase (EC 1.11.1.8). Genes: ENSMNEG00000044186.1 (A0A2K6E4A9)
  [thyroglobulin]-L-tyrosine + iodide + H2O2 + H(+) = [thyroglobulin]-3-iodo-L-tyrosine + 2 H2O [RHEA:48956]
  [thyroglobulin]-3-iodo-L-tyrosine + iodide + H2O2 + H(+) = [thyroglobulin]-3,5-diiodo-L-tyrosine + 2 H2O [RHEA:48960]
  2 [thyroglobulin]-3,5-diiodo-L-tyrosine + H2O2 = [thyroglobulin]-L-thyroxine + [thyroglobulin]-dehydroalanine + 2 H2O [RHEA:48964]
  [thyroglobulin]-3-iodo-L-tyrosine + [thyroglobulin]-3,5-diiodo-L-tyrosine + H2O2 = [thyroglobulin]-3,3',5-triiodo-L-thyronine + [thyroglobulin]-dehydroalanine + 2 H2O [RHEA:48968]
  2 iodide + H2O2 + 2 H(+) = diiodine + 2 H2O [RHEA:23336]
Member: iodide peroxidase (EC 1.11.1.8). Genes: ENSMNEG00000044186.1 (A0A2K6E494)
  [thyroglobulin]-L-tyrosine + iodide + H2O2 + H(+) = [thyroglobulin]-3-iodo-L-tyrosine + 2 H2O [RHEA:48956]
  [thyroglobulin]-3-iodo-L-tyrosine + [thyroglobulin]-3,5-diiodo-L-tyrosine + H2O2 = [thyroglobulin]-3,3',5-triiodo-L-thyronine + [thyroglobulin]-dehydroalanine + 2 H2O [RHEA:48968]
  2 [thyroglobulin]-3,5-diiodo-L-tyrosine + H2O2 = [thyroglobulin]-L-thyroxine + [thyroglobulin]-dehydroalanine + 2 H2O [RHEA:48964]
  2 iodide + H2O2 + 2 H(+) = diiodine + 2 H2O [RHEA:23336]
  [thyroglobulin]-3-iodo-L-tyrosine + iodide + H2O2 + H(+) = [thyroglobulin]-3,5-diiodo-L-tyrosine + 2 H2O [RHEA:48960]
Member: iodide peroxidase (EC 1.11.1.8). Genes: ENSMNEG00000044186.1 (A0A2K6E4A7)
  [thyroglobulin]-3-iodo-L-tyrosine + [thyroglobulin]-3,5-diiodo-L-tyrosine + H2O2 = [thyroglobulin]-3,3',5-triiodo-L-thyronine + [thyroglobulin]-dehydroalanine + 2 H2O [RHEA:48968]
  2 iodide + H2O2 + 2 H(+) = diiodine + 2 H2O [RHEA:23336]
  2 [thyroglobulin]-3,5-diiodo-L-tyrosine + H2O2 = [thyroglobulin]-L-thyroxine + [thyroglobulin]-dehydroalanine + 2 H2O [RHEA:48964]
  [thyroglobulin]-3-iodo-L-tyrosine + iodide + H2O2 + H(+) = [thyroglobulin]-3,5-diiodo-L-tyrosine + 2 H2O [RHEA:48960]
  [thyroglobulin]-L-tyrosine + iodide + H2O2 + H(+) = [thyroglobulin]-3-iodo-L-tyrosine + 2 H2O [RHEA:48956]
